One subsystem of AGORA 1.03 Staphylococcus caprae C87, a genome-scale metabolic model of Staphylococcus caprae C87: 22 reactions and 26 genes.

reaction | equation | compartment | EC | gene rule | PMID
aldehyde dehydrogenase (aminoacetaldehyde, nad[c]) | Aminoacetaldehyde + H2O + NAD+ ⇌ Glycine + 2 H+ + NADH | cytosol | - | g.1456.peg.394 or g.1456.peg.21 | -
2-Oxogluterate synthase | CO2 + NADH + Succinyl-CoA → 2-Oxoglutarate + CoA + NAD+ | cytosol | - | 435838.3.peg.896 or 435838.3.peg.897 | -
alcohol dehydrogenase (glycerol) | D-Glyceraldehyde + H+ + NADH ⇌ Glycerol + NAD+ | cytosol | 1.1.1.21, 1.1.1.72 | g.1456.peg.1813 | -
Dihydroxyacetone phosphotransferase | glycerone + Phosphoenolpyruvate → Dihydroxyacetone phosphate + pyruvate | cytosol | 2.7.1.121 | g.1456.peg.1674 or g.1456.peg.1674 or g.1456.peg.1780 or g.1456.peg.1096 | -
D-Lactate Dehydrogenase | (R)-lactate + NAD+ ⇌ H+ + NADH + pyruvate | cytosol | 1.1.1.28 | g.1456.peg.1508 or g.1456.peg.1508 | -
pyruvate oxidase | H2O + pyruvate + Ubiquinone-8 → acetate + CO2 + Ubiquinol-8 | cytosol | - | g.1456.peg.1605 or g.1456.peg.1605 | -
acetate kinase | acetate + ATP ⇌ Acetyl phosphate + ADP | cytosol | 2.7.2.1, 2.7.2.15 | g.1456.peg.408 | -
acylphosphatase (2) | Acetyl phosphate + H2O → acetate + H+ + phosphate | cytosol | 3.6.1.7 | g.1456.peg.2425 | -
Pyrophosphate:acetate phosphotransferase | acetate + Diphosphate → Acetyl phosphate + phosphate | cytosol | - | g.1456.peg.1777 or g.1456.peg.1914 or g.1456.peg.1768 or g.1456.peg.1680 | -
phosphotransacetylase | Acetyl-CoA + phosphate ⇌ Acetyl phosphate + CoA | cytosol | 2.3.1.8 | g.1456.peg.780 | -
pyruvate decarboxylase | H+ + pyruvate → acetaldehyde + CO2 | cytosol | 4.1.1.1 | g.1456.peg.1144 or g.1456.peg.1144 | -
acetaldehyde dehydrogenase (acetylating) | acetaldehyde + CoA + NAD+ ⇌ Acetyl-CoA + H+ + NADH | cytosol | 1.2.1.10 | - | -
Acetyl-CoA:carbon-dioxide ligase (ADP-forming) | Acetyl-CoA + Carboxybiotin-carboxyl-carrier protein → Holocarboxylase (biotin covalent bound to Lys residue of apoC) + Malonyl-CoA | cytosol | - | g.1456.peg.827 and g.1456.peg.308 | -
Hydroxyacylglutathione Hydrolase | H2O + (R)-S-lactoylglutathionate(1-) → Reduced glutathione + H+ + (R)-lactate | cytosol | 3.1.2.6 | g.1456.peg.952 | -
D-Lactate dehydrogenase irreversible | 2 Ferricytochrome c + (R)-lactate → 2 Ferrocytochrome C + 2 H+ + pyruvate | cytosol | - | g.1456.peg.1508 | -
D-lactate dehydrogenase | (R)-lactate + Ubiquinone-8 → pyruvate + Ubiquinol-8 | cytosol | - | g.1456.peg.1508 | -
Lactaldehyde Dehydrogenase | H2O + (S)-lactaldehyde + NAD+ → 2 H+ + (S)-lactate + NADH | cytosol | 1.2.1.22 | g.1456.peg.1245 or g.1456.peg.1779 | -
S lactate acetaldehyde lyase formate forming, irreversible | (S)-lactate → acetaldehyde + Formate | cytosol | - | g.1456.peg.427 | -
L-Lactate dehydrogenase, irreversible | 2 Ferricytochrome c + (S)-lactate → 2 Ferrocytochrome C + 2 H+ + pyruvate | cytosol | - | g.1456.peg.1837 | -
L-Lactate dehydrogenase (ubiquinone) | (S)-lactate + Ubiquinone-8 → pyruvate + Ubiquinol-8 | cytosol | 1.1.2.3 | g.1456.peg.1837 | -
L-Lactate dehydrogenase (menaquinone) | (S)-lactate + Menaquinone 8 → Menaquinol 8 + pyruvate | cytosol | 1.1.2.3 | g.1456.peg.1837 | -
Malic Enzyme (NADP) | (S)-malate(2-) + NADP+ → CO2 + NADPH + pyruvate | cytosol | 1.1.1.40 | g.1456.peg.488 | -

Subsystem: Pyruvate metabolism